Transport, Outer Membrane in Desulfovibrio alkalitolerans DSM 16529
Subsystem of EMBL GEMs Desulfovibrio alkalitolerans DSM 16529, a genome-scale metabolic model of Desulfovibrio alkalitolerans DSM 16529. It holds 7 reactions and 1 gene.
The model file names no subsystems; reactions are grouped by the subsystem or pathway that their identifiers have in BiGG, VMH, KEGG or MetaCyc, so a group may be only a fragment of its pathway.

1. 3-methylbutanoic acid transport via diffusion (extracellular to periplasm) (3MBtex)
   3-Methylbutanoic acid [extracellular space] <=> 3-Methylbutanoic acid [periplasm]
   Genes: WP_020887239.1

2. Arsenate transporter (extracellular to periplasm) (ASO4tex)
   Arsenate [extracellular space] <=> Arsenate [periplasm]
   Genes: WP_020887239.1

3. Butanol transport via diffusion (extracellular to periplasm) (BTOHtex)
   Butanol [extracellular space] <=> Butanol [periplasm]
   Genes: WP_020887239.1

4. Guanine transport via diffusion (extracellular to periplasm) (GUAtex)
   Guanine [extracellular space] <=> Guanine [periplasm]
   Genes: WP_020887239.1

5. KDO(2)-lipid IV A transport via vector (periplasm to extracellular) (K2L4Atex)
   KDO(2)-lipid IV(A) [periplasm] => KDO(2)-lipid IV(A) [extracellular space]

6. Propanol transport via diffusion (extracellular to periplasm) (PPOHtex)
   1-Propanol [extracellular space] <=> 1-Propanol [periplasm]
   Genes: WP_020887239.1

7. Toluene  outer membrane porin transport (TOLtex)
   Toluene [extracellular space] <=> Toluene [periplasm]
   Genes: WP_020887239.1